Organism: Lonicera japonica
Source: MapMan bin assignment (PLAZA 5.0)

Genes assigned to this bin (2):
- Lj4A135T67
- Lj7C14T10

MapMan bin: Photosynthesis > photophosphorylation > photosystem II > PS-II complex > oxygen-evolving center (OEC) extrinsic components > component OEC33/PsbO
Identifier: 1.1.1.2.2.1
Parent bin: Photosynthesis > photophosphorylation > photosystem II > PS-II complex > oxygen-evolving center (OEC) extrinsic components
